Parkin-ubiquitin proteasomal system pathway
Organism: Canis familiaris. WikiPathways WP2359.
This pathway was inferred from Homo sapiens pathway WP2359.gpml (WP2359_r137886) with a 84.0% conversion rate.
Classified as: ubiquitin/proteasome degradation pathway

This pathway describes the parkin-ubiquitin proteasome degradation system.


Proteins on this pathway have targeted assays available via the CPTAC Assay Portal

Interactions (the order is not curated; it follows the arrows of the diagram):
1. UBA1 binds UBE2L6
2. UBA1 binds UBCH7
3. UBA1 binds UBC6 (UBE2J1, UBE2J2)
4. UBA1 binds UBC7 (UBE2G1, UBE2G2)
5. UBE2L6 binds PRKN
6. PRKN binds CCNE1
7. PRKN modifies SNCAIP
8. PRKN modifies SNCA
9. PRKN modifies Tubulin alpha (TUBAL3, TUBA4A, TUBA3E, TUBA3D (LOC608051), TUBA3C, TUBA1C, TUBA1B, TUBA1A, PEX26 (TUBA8), TUBA4B (TUBA1C))
10. PRKN modifies Tubulin beta (TUBB8, TUBB6, TUBB4Q, TUBB4A, TCF25 (TUBB3), TUBB4B, TUBB2B (LOC478702), TUBB2A, TUBB1, TUBB)
11. PRKN modifies SEPTIN5
12. PRKN modifies GPR37
13. SNCAIP binds SNCA
14. SNCA -> [Proteasomal degradation]
15. Tubulin alpha (TUBAL3, TUBA4A, TUBA3E, TUBA3D (LOC608051), TUBA3C, TUBA1C, TUBA1B, TUBA1A, PEX26 (TUBA8), TUBA4B (TUBA1C)) -> [Proteasomal degradation]
16. Tubulin beta (TUBB8, TUBB6, TUBB4Q, TUBB4A, TCF25 (TUBB3), TUBB4B, TUBB2B (LOC478702), TUBB2A, TUBB1, TUBB) -> [Proteasomal degradation]
17. SEPTIN5 -> [Proteasomal degradation]
18. GPR37 -> [Proteasomal degradation]
19. UBCH7 binds PRKN
20. UBC6 (UBE2J1, UBE2J2) binds PRKN
21. UBC7 (UBE2G1, UBE2G2) binds PRKN
22. CUL1 binds FBXW7
23. CUL1 binds PRKN
24. FBXW7 binds CCNE1
25. FBXW7 binds PRKN
26. RNF19A modifies SNCAIP
27. CASP1 cleaves PRKN
28. SIAH2 modifies SNCAIP
29. SIAH2 modifies SNCA
30. SIAH1 modifies SNCAIP
31. SIAH1 modifies SNCA
32. CASP8 cleaves PRKN
33. CASK binds PRKN
34. HSP70 (HSPA8, HSPA7, HSPA6, HSPA5, HSPA4, HSPA2, HSPA1L (LOC474850), HSP70 (HSPA1A), HSPA14, HSPA9) binds PRKN
35. HSP70 (HSPA8, HSPA7, HSPA6, HSPA5, HSPA4, HSPA2, HSPA1L (LOC474850), HSP70 (HSPA1A), HSPA14, HSPA9) binds STUB1 [endoplasmic reticulum]
36. STUB1 [endoplasmic reticulum] binds PRKN
37. STUB1 [endoplasmic reticulum] binds GPR37
38. 26S proteasome (19S regulator) (PSMD8, PSMD11, PSMD10, PSMD1, PSMC6, PSMC5, PSMC4, PSMC3, PSMC2, PSMC1, PSMD7, PSMD6, PSMD5, PSMD4, PSMD3, PSMD2, PSMD14, PSMD13, PSMD12, PSMD9) -> [Proteasomal degradation]

Genes and proteins (62): SEPTIN5, TUBAL3, TUBA4A, PSMD8, UBE2G1, UBE2G2, UBE2L6, UBE2J1, CCNE1, UBA1, PSMD11, CUL1, UBE2J2, FBXW7, PRKN, SNCAIP, CASK, CASP8, STUB1, GPR37, SNCA, SIAH1, RNF19A, SIAH2, LOC608051, TUBA1C, TUBA1B, TUBA8, TUBB6, TUBB4A, TUBB3, TUBB4B, LOC478702, TUBB2A, TUBB1, TUBB, PSMD10, PSMD1, PSMC6, PSMC5, PSMC4, PSMC3, PSMC2, PSMC1, PSMD7, PSMD6, PSMD5, PSMD4, PSMD3, PSMD2, PSMD14, PSMD13, PSMD12, PSMD9, HSPA8, HSPA5, HSPA4, HSPA2, LOC474850, HSPA1A, HSPA14, HSPA9

Linked pathways: Proteasomal degradation
Diagram labels: Endoplasmic reticulum
Notes on components:
- CASP1: "Caspase-1" originally
- CCNE1: "Cyclin E" originally
- CUL1: "Cullin 1" originally
- PRKN: "Parkin" originally
- SNCAIP: "Synphilin 1" originally
- CASP8: "Caspase-8" originally
- SNCA: "Alpha-synuclein" originally
References:
- Smith SB et al. (2012) Identification of common biological pathways and drug targets across multiple respiratory viruses based on human host gene expression analysis. PLoS One. PMID 22432004